Organism: Dioscorea dumetorum
Source: MapMan bin assignment (PLAZA 5.0)

COMPASS trimethylation complex (8):
DDU272G0105, DDU274G0577, DDU336G0019, DDU498G0007, DDU556G0581, DDU693G0406, DDU693G0518, DDU763G0001

Class-I methyltransferase activities (26):
DDU029G0113, DDU066G0016, DDU174G0033, DDU253G0012, DDU314G0085, DDU353G0022, DDU477G0297, DDU500G0026, DDU500G0273, DDU506G0268, DDU512G0372, DDU526G0071, DDU539G0014, DDU550G0144, DDU556G0155, DDU565G0314, DDU612G0015, DDU613G0397, DDU622G0010, DDU625G0009, DDU681G0270, DDU693G0015, DDU721G0084, DDU758G0008, DDU767G0014,
DDU844G0013

Class-II methyltransferase (7):
DDU272G0028, DDU273G0431, DDU463G0010, DDU556G0237, DDU556G1292, DDU613G0359, DDU845G0022

Class-III methyltransferase (11):
DDU051G0015, DDU274G0125, DDU770G0001, DDU556G0853, DDU509G0298, DDU152G0004, DDU556G1211, DDU888G0111, DDU314G0142, DDU866G0004, DDU049G0427

Class-IV methyltransferase (4):
DDU165G0029 DDU556G0650 DDU637G0050 DDU640G0024

Class-V methyltransferase (7):
DDU088G0097, DDU091G0002, DDU094G0011, DDU689G0177, DDU693G0620, DDU783G0001, DDU801G0320

AOD group demethylase activities (5):
DDU272G0099, DDU274G0584, DDU613G0343, DDU895G0015, DDU914G0247

JmjC group demethylase activities (15):
DDU043G0021, DDU612G0077, DDU689G0488, DDU376G0026, DDU613G0373, DDU407G0627, DDU506G0311, DDU613G0544, DDU456G0015, DDU311G0007, DDU565G0293, DDU564G0005, DDU524G0282, DDU049G0039, DDU648G0005

Reader activities (6):
DDU274G0226, DDU827G0005, DDU565G0103, DDU526G0079, DDU214G0009, DDU775G0140

MapMan bin: Chromatin organisation > post-translational histone modification > histone lysine methylation
Identifier: 12.3.3
Parent bin: Chromatin organisation > post-translational histone modification
Child terms with annotated genes: Chromatin organisation > post-translational histone modification > histone lysine methylation > COMPASS histone trimethylation complex (8); Chromatin organisation > post-translational histone modification > histone lysine methylation > class-I histone methyltransferase activities (26); Chromatin organisation > post-translational histone modification > histone lysine methylation > class-II histone methyltransferase (ASH) (7); Chromatin organisation > post-translational histone modification > histone lysine methylation > class-III histone methyltransferase (Trithorax) (11); Chromatin organisation > post-translational histone modification > histone lysine methylation > class-IV histone methyltransferase (ATXR) (4); Chromatin organisation > post-translational histone modification > histone lysine methylation > class-V histone methyltransferase (Suvar) (7); Chromatin organisation > post-translational histone modification > histone lysine methylation > AOD group histone demethylase activities (5); Chromatin organisation > post-translational histone modification > histone lysine methylation > JmjC group histone demethylase activities (15); Chromatin organisation > post-translational histone modification > histone lysine methylation > histone methylation reader activities (6)
